EMBL GEMs Tumebacillus flagellatus GST4: Phosphate and sulfur
Organism: Tumebacillus flagellatus GST4
3 reactions and 1 gene.
The model file names no subsystems; reactions are grouped by the subsystem or pathway that their identifiers have in BiGG, VMH, KEGG or MetaCyc, so a group may be only a fragment of its pathway.

1. FmnRD dependent monooxygenase  methanesulfonate (FDMO_1)
   Methanesulfonate + O2 + Flavin mononucleotide reduced → Formaldehyde + FMN + H+ + H2O + Sulfite  (cytosol)
   Genes: WP_038089338.1

2. FMN dependent monooxygenase  hexanesulfonate (FDMO3_1)
   O2 + Flavin mononucleotide reduced + Hexanesulfonate → FMN + H+ + H2O + Sulfite + Hexanal  (cytosol)
   Genes: WP_038089338.1

3. FMN dependent monooxygenase  taurine (FDMO4_1)
   O2 + Taurine + Flavin mononucleotide reduced → FMN + H+ + H2O + Sulfite + Aminoacetaldehyde  (cytosol)
   Genes: WP_038089338.1